Organism: Aegilops tauschii
Source: PlantRegMap
Method: promoter scan with the factor's binding motif, no further support

Genes with the motif in their promoter (1033):
EPlATAG00000002903, F775_19832, EPlATAG00000001093, F775_24120, F775_07397, F775_11315, EPlATAG00000000783, F775_03278, EPlATAG00000000925, EPlATAG00000001037, F775_32217, EPlATAG00000000599, EPlATAG00000001357, EPlATAG00000001054, F775_15155, F775_29044, F775_25833, F775_26890, F775_04117, EPlATAG00000000477, EPlATAG00000001765, F775_24688, EPlATAG00000000664, EPlATAG00000001388, EPlATAG00000002771,
F775_30505, EPlATAG00000000412, EPlATAG00000002781, EPlATAG00000001546, EPlATAG00000002660, F775_06091, F775_27050, F775_29571, EPlATAG00000001459, EPlATAG00000002654, F775_23787, EPlATAG00000001332, F775_21593, F775_19495, EPlATAG00000000740, EPlATAG00000000350, EPlATAG00000001480, EPlATAG00000002015, F775_07432, EPlATAG00000000001, EPlATAG00000000549, EPlATAG00000000451, EPlATAG00000002035, EPlATAG00000001444, F775_26015,
EPlATAG00000000550, EPlATAG00000002359, EPlATAG00000000311, F775_07378, F775_30388, F775_02814, EPlATAG00000002617, F775_22852, EPlATAG00000000327, EPlATAG00000001773, EPlATAG00000000978, F775_09226, EPlATAG00000000854, EPlATAG00000001841, F775_07119, F775_25704, F775_24455, F775_10445, F775_03640, F775_04032, F775_32803, F775_43336, F775_18816, F775_32251, F775_15634,
F775_03562, F775_03864, EPlATAG00000000074, EPlATAG00000002941, F775_01177, F775_11543, EPlATAG00000000784, EPlATAG00000002429, EPlATAG00000000780, EPlATAG00000001727, F775_14912, F775_08941, EPlATAG00000002857, F775_05944, F775_32072, F775_12052, F775_02756, F775_14497, F775_17074, EPlATAG00000001218, EPlATAG00000001518, F775_26167, EPlATAG00000001058, F775_43931, EPlATAG00000002285,
F775_13692, EPlATAG00000003065, F775_29624, F775_02229, F775_11449, F775_00840, EPlATAG00000000161, F775_11709, F775_21370, F775_29017, F775_20831, EPlATAG00000002423, EPlATAG00000000384, F775_24189, F775_01337, EPlATAG00000000683, F775_28241, F775_12387, F775_31038, F775_29187, EPlATAG00000001722, EPlATAG00000000273, F775_30192, EPlATAG00000002513, EPlATAG00000001874,
EPlATAG00000002643, F775_43582, EPlATAG00000001387, EPlATAG00000000204, F775_19593, EPlATAG00000001396, F775_28491, F775_07740, F775_00654, F775_08190, F775_31674, F775_08609, EPlATAG00000001741, F775_09546, EPlATAG00000002937, F775_17766, EPlATAG00000001780, EPlATAG00000001405, EPlATAG00000001743, F775_21911, F775_02872, F775_19186, EPlATAG00000002911, F775_15814, F775_25959,
F775_20704, F775_05665, F775_30890, F775_10974, F775_06784, EPlATAG00000002093, F775_00038, EPlATAG00000000616, EPlATAG00000003039, F775_05134, EPlATAG00000000132, F775_30548, F775_00270, F775_44093, EPlATAG00000002402, F775_33115, F775_08484, F775_03068, F775_10042, EPlATAG00000002974, EPlATAG00000000094, EPlATAG00000000098, F775_02226, F775_18935, F775_43041,
F775_25944, F775_30821, EPlATAG00000000601, F775_29276, F775_29937, F775_28117, F775_07116, EPlATAG00000001550, F775_32264, F775_09177, EPlATAG00000000475, EPlATAG00000001409, F775_02505, F775_06972, F775_32984, EPlATAG00000002068, F775_27563, F775_24365, F775_12834, F775_16093, F775_21538, F775_23545, F775_06390, F775_31926, EPlATAG00000002535,
F775_19336, F775_32393, F775_01820, F775_19878, F775_04894, EPlATAG00000002593, EPlATAG00000002350, F775_00897, EPlATAG00000000715, F775_16594, F775_10765, F775_17705, EPlATAG00000002476, EPlATAG00000000269, F775_24591, EPlATAG00000002472, EPlATAG00000001317, F775_01756, F775_25460, EPlATAG00000002243, EPlATAG00000001775, F775_01067, F775_26173, F775_25125, EPlATAG00000000144,
F775_29496, F775_28018, F775_31299, EPlATAG00000001363, F775_31977, F775_10282, F775_07076, EPlATAG00000000999, F775_43277, EPlATAG00000002853, F775_19476, EPlATAG00000001658, F775_10081, F775_03757, F775_15115, F775_33038, F775_43881, F775_00716, F775_03824, EPlATAG00000002540, EPlATAG00000002645, EPlATAG00000002935, EPlATAG00000000381, EPlATAG00000001907, F775_23530,
F775_12291, F775_32363, F775_26905, EPlATAG00000000639, F775_52497, EPlATAG00000001017, F775_03054, F775_33207, F775_13105, F775_23577, EPlATAG00000002608, EPlATAG00000000287, F775_26696, EPlATAG00000001840, F775_09243, EPlATAG00000003092, F775_16686, F775_00806, F775_01198, F775_27297, EPlATAG00000000284, F775_11462, EPlATAG00000000215, EPlATAG00000003048, EPlATAG00000002998,
F775_19394, EPlATAG00000002196, EPlATAG00000000566, EPlATAG00000001881, F775_11933, F775_17749, EPlATAG00000001262, F775_16532, EPlATAG00000000305, F775_03437, EPlATAG00000001463, F775_33209, EPlATAG00000000466, EPlATAG00000002200, EPlATAG00000001000, F775_09684, F775_22550, EPlATAG00000002274, F775_29045, F775_52278, F775_20888, F775_32399, F775_43459, EPlATAG00000002309, EPlATAG00000002765,
EPlATAG00000002753, F775_32388, EPlATAG00000001127, EPlATAG00000001126, F775_06565, F775_26725, F775_05928, F775_04586, F775_01212, EPlATAG00000000938, F775_24611, EPlATAG00000002193, F775_01331, F775_21914, EPlATAG00000001748, EPlATAG00000001482, EPlATAG00000000103, F775_07084, EPlATAG00000000404, F775_26387, F775_52668, EPlATAG00000000238, EPlATAG00000001492, EPlATAG00000000730, EPlATAG00000000073,
F775_15093, EPlATAG00000001347, F775_30000, EPlATAG00000000222, F775_26924, F775_10132, F775_06318, F775_30012, EPlATAG00000002233, F775_52290, F775_07262, EPlATAG00000000358, EPlATAG00000000278, EPlATAG00000002122, EPlATAG00000000193, F775_29860, F775_01584, F775_18982, EPlATAG00000000408, F775_08644, EPlATAG00000000976, F775_09245, F775_03492, F775_05152, F775_31296,
F775_26122, F775_29429, EPlATAG00000002106, EPlATAG00000000468, F775_29955, F775_12803, F775_06436, EPlATAG00000000592, F775_32257, EPlATAG00000001016, EPlATAG00000001932, F775_07573, F775_31295, F775_26215, EPlATAG00000002676, F775_30540, F775_25974, EPlATAG00000000866, EPlATAG00000002878, F775_04634, F775_26095, F775_28010, F775_02204, F775_29537, F775_03787,
EPlATAG00000001052, F775_09617, F775_00856, EPlATAG00000001786, F775_30629, F775_31562, F775_18652, F775_25292, F775_05816, EPlATAG00000001341, F775_09489, F775_14650, EPlATAG00000002397, F775_23200, F775_33006, EPlATAG00000001987, EPlATAG00000003008, F775_18406, EPlATAG00000001983, EPlATAG00000002171, F775_10624, EPlATAG00000001440, F775_52691, F775_29896, EPlATAG00000000700,
EPlATAG00000002137, F775_23408, F775_13888, EPlATAG00000002019, EPlATAG00000000095, EPlATAG00000002246, F775_13833, EPlATAG00000002149, F775_11949, F775_15558, EPlATAG00000001133, EPlATAG00000001452, F775_16064, EPlATAG00000002952, EPlATAG00000000768, F775_30317, F775_16693, F775_31055, F775_01401, F775_29037, EPlATAG00000001943, EPlATAG00000000127, F775_10192, F775_09582, F775_29066,
F775_04351, F775_14648, F775_29035, EPlATAG00000001471, F775_23601, F775_09734, F775_12954, F775_04815, EPlATAG00000002684, F775_29107, EPlATAG00000000007, F775_32894, EPlATAG00000000753, F775_26795, F775_25069, EPlATAG00000001814, EPlATAG00000001188, F775_32343, F775_30668, F775_25268, EPlATAG00000001632, F775_22926, F775_02116, EPlATAG00000001435, F775_23938,
EPlATAG00000002585, EPlATAG00000001673, EPlATAG00000001895, EPlATAG00000000767, F775_01904, EPlATAG00000002142, F775_27703, EPlATAG00000001434, EPlATAG00000000506, EPlATAG00000002088, F775_14057, EPlATAG00000000342, F775_08404, F775_26191, F775_21998, EPlATAG00000000203, F775_17716, F775_09576, F775_33273, F775_12097, F775_26601, EPlATAG00000000950, F775_33118, EPlATAG00000000705, F775_14596,
F775_28285, F775_27870, EPlATAG00000000150, F775_12161, EPlATAG00000000179, EPlATAG00000001630, EPlATAG00000001993, EPlATAG00000002515, EPlATAG00000001589, EPlATAG00000002590, F775_43956, EPlATAG00000002002, EPlATAG00000002357, F775_21516, F775_17747, F775_00967, EPlATAG00000001880, F775_42873, F775_32070, F775_02060, EPlATAG00000002625, F775_18544, EPlATAG00000001920, EPlATAG00000002074, F775_02939,
EPlATAG00000000887, EPlATAG00000000158, F775_28004, F775_15534, F775_32228, F775_13936, F775_13080, F775_00937, F775_14530, F775_30569, F775_09907, F775_31661, EPlATAG00000002797, F775_25534, EPlATAG00000002713, F775_32265, EPlATAG00000000456, EPlATAG00000002784, F775_19742, EPlATAG00000001543, EPlATAG00000001605, EPlATAG00000001475, EPlATAG00000000364, F775_43447, EPlATAG00000000555,
F775_31985, EPlATAG00000002043, F775_18377, F775_30009, F775_11533, EPlATAG00000000063, F775_15281, F775_17437, F775_01110, F775_29121, F775_04223, EPlATAG00000003082, F775_18266, EPlATAG00000002177, F775_19323, F775_28345, F775_09922, EPlATAG00000000823, F775_29738, F775_20042, EPlATAG00000002145, EPlATAG00000001944, EPlATAG00000003042, F775_26651, F775_05175,
F775_32126, F775_04872, F775_26160, F775_30683, F775_11144, EPlATAG00000000570, F775_30347, F775_12105, EPlATAG00000000361, F775_26949, F775_27250, F775_08726, F775_11934, F775_11122, F775_31979, EPlATAG00000001179, F775_43770, EPlATAG00000001729, F775_19893, EPlATAG00000001007, EPlATAG00000002914, EPlATAG00000000947, F775_13449, F775_28183, EPlATAG00000000084,
F775_05715, F775_02316, EPlATAG00000001875, F775_02492, EPlATAG00000001858, F775_01435, EPlATAG00000000188, F775_14521, F775_04539, F775_19315, EPlATAG00000002053, F775_05200, F775_17007, EPlATAG00000002272, F775_52491, EPlATAG00000001402, F775_28027, EPlATAG00000002415, F775_12541, F775_27973, F775_16060, F775_32036, F775_27073, EPlATAG00000002951, EPlATAG00000001257,
EPlATAG00000002108, EPlATAG00000000154, F775_26577, EPlATAG00000002262, EPlATAG00000002321, EPlATAG00000000590, EPlATAG00000002691, F775_11739, EPlATAG00000002029, EPlATAG00000002066, EPlATAG00000000053, EPlATAG00000000782, F775_27140, EPlATAG00000000136, EPlATAG00000003002, F775_32987, EPlATAG00000002514, EPlATAG00000002361, EPlATAG00000003102, F775_01773, EPlATAG00000001189, EPlATAG00000003001, F775_18636, F775_13249, EPlATAG00000002325,
F775_16994, F775_15744, F775_32812, F775_14820, F775_07272, EPlATAG00000000662, F775_00711, F775_25238, EPlATAG00000002255, F775_08363, F775_05278, F775_12451, EPlATAG00000002331, EPlATAG00000002920, EPlATAG00000001049, F775_31916, EPlATAG00000001587, EPlATAG00000000868, F775_02631, F775_15904, EPlATAG00000001220, EPlATAG00000000339, F775_02371, F775_09400, F775_15668,
F775_01929, EPlATAG00000001426, EPlATAG00000002162, F775_29049, EPlATAG00000000537, F775_23082, EPlATAG00000002687, EPlATAG00000000455, F775_03916, F775_42691, EPlATAG00000001714, F775_12176, EPlATAG00000002489, EPlATAG00000001268, F775_26026, EPlATAG00000002958, F775_27626, F775_07657, EPlATAG00000002918, EPlATAG00000000648, EPlATAG00000003107, EPlATAG00000010029, EPlATAG00000000373, EPlATAG00000002559, F775_08712,
F775_32010, F775_06992, EPlATAG00000000474, EPlATAG00000001177, EPlATAG00000001051, F775_29560, EPlATAG00000000885, EPlATAG00000000970, EPlATAG00000001594, F775_52438, EPlATAG00000000879, EPlATAG00000001831, EPlATAG00000001441, EPlATAG00000001865, F775_16017, F775_15556, F775_29345, F775_14835, EPlATAG00000002023, F775_02909, EPlATAG00000000210, EPlATAG00000001837, F775_25092, EPlATAG00000002480, F775_28905,
F775_19258, F775_20165, F775_00888, F775_03002, F775_18346, EPlATAG00000002848, F775_09683, F775_08432, F775_30157, EPlATAG00000000626, F775_14806, F775_24790, F775_07483, EPlATAG00000001065, F775_05471, F775_02599, EPlATAG00000002030, F775_27638, F775_09858, F775_26146, EPlATAG00000000548, F775_10815, F775_32143, F775_20767, F775_15657,
F775_10625, F775_00262, F775_21344, F775_42705, F775_05651, F775_17989, F775_04319, EPlATAG00000001654, F775_15790, EPlATAG00000000258, EPlATAG00000002730, F775_43337, EPlATAG00000000935, F775_08472, EPlATAG00000002114, F775_17136, F775_12860, EPlATAG00000001080, EPlATAG00000000055, F775_05321, EPlATAG00000000503, EPlATAG00000001476, EPlATAG00000002550, EPlATAG00000000117, F775_32648,
F775_32679, F775_20901, F775_07409, F775_21571, EPlATAG00000000858, F775_19259, EPlATAG00000000447, EPlATAG00000002479, F775_01358, EPlATAG00000001085, EPlATAG00000001931, F775_16883, F775_31234, F775_12099, F775_14755, EPlATAG00000003003, EPlATAG00000001382, EPlATAG00000000954, EPlATAG00000001717, EPlATAG00000001406, F775_08126, EPlATAG00000000689, EPlATAG00000000842, F775_29081, F775_18891,
EPlATAG00000001809, EPlATAG00000000247, F775_24253, F775_42468, EPlATAG00000000660, EPlATAG00000001892, F775_23144, F775_52418, F775_11809, EPlATAG00000003120, F775_09026, F775_09957, EPlATAG00000001346, F775_12707, EPlATAG00000002597, EPlATAG00000001238, F775_21081, F775_11051, F775_14579, F775_24729, EPlATAG00000001754, EPlATAG00000000168, EPlATAG00000000261, EPlATAG00000000081, F775_14502,
F775_27978, F775_07001, F775_07853, F775_00628, F775_25403, EPlATAG00000002342, EPlATAG00000002172, F775_20698, F775_19430, F775_30013, EPlATAG00000000191, F775_08261, F775_16470, F775_01005, F775_29538, EPlATAG00000001230, F775_04848, F775_14576, EPlATAG00000002993, EPlATAG00000000427, EPlATAG00000001397, F775_33021, EPlATAG00000000578, EPlATAG00000000035, EPlATAG00000001925,
F775_03398, EPlATAG00000001172, F775_10090, F775_30180, F775_42793, EPlATAG00000001033, F775_22310, F775_28656, F775_01397, EPlATAG00000003086, F775_03477, F775_25224, F775_24308, F775_00105, F775_23124, F775_20881, EPlATAG00000000834, F775_30356, F775_22381, EPlATAG00000000809, F775_18868, F775_16857, EPlATAG00000002301, EPlATAG00000002530, F775_02521,
F775_27350, EPlATAG00000001128, F775_27572, F775_18687, EPlATAG00000002148, F775_43633, F775_00144, F775_01802, EPlATAG00000001401, F775_26935, EPlATAG00000000432, EPlATAG00000002427, EPlATAG00000002733, F775_19945, EPlATAG00000002968, F775_02929, F775_30928, EPlATAG00000002523, EPlATAG00000000022, F775_52531, EPlATAG00000000265, F775_15989, F775_03559, EPlATAG00000001792, F775_07398,
EPlATAG00000002293, F775_18950, F775_28470, EPlATAG00000002180, F775_29065, EPlATAG00000001233, F775_31332, F775_26692, EPlATAG00000002343, F775_10526, F775_05627, EPlATAG00000001461, F775_28567, F775_30172, F775_30700, EPlATAG00000003061, F775_29923, F775_32200, EPlATAG00000002487, F775_29709, F775_18120, F775_11982, EPlATAG00000001241, EPlATAG00000000792, F775_08059,
F775_19335, F775_04756, EPlATAG00000001660, F775_24049, F775_11069, EPlATAG00000001588, F775_20320, EPlATAG00000000297, F775_26031, EPlATAG00000002236, F775_26912, F775_02590, F775_26836, F775_21831, F775_09418, EPlATAG00000001101, EPlATAG00000002406, EPlATAG00000001260, F775_24024, F775_26246, F775_32696, EPlATAG00000001695, F775_01431, F775_27768, F775_17790,
EPlATAG00000000856, F775_30419, F775_10264, F775_27607, F775_30924, EPlATAG00000001407, F775_01389, EPlATAG00000000530, F775_52164, F775_27057, EPlATAG00000001237, EPlATAG00000001784, F775_07837, F775_25093, F775_15299, EPlATAG00000003007, F775_03039, EPlATAG00000002363, EPlATAG00000001517, F775_22775, F775_26362, EPlATAG00000002723, F775_07149, F775_18622, F775_02374,
F775_29487, F775_04216, F775_28082, EPlATAG00000000822, F775_01931, F775_00769, F775_00295, F775_15705, F775_21822, EPlATAG00000000703, EPlATAG00000002263, EPlATAG00000001707, F775_24801, F775_18765, EPlATAG00000000591, EPlATAG00000001758, EPlATAG00000001021, EPlATAG00000003043, EPlATAG00000002806, EPlATAG00000001027, EPlATAG00000001334, F775_32933, EPlATAG00000001531, EPlATAG00000002107, F775_27588,
EPlATAG00000001642, F775_30559, F775_04993, EPlATAG00000002949, EPlATAG00000001458, EPlATAG00000001668, EPlATAG00000002511, F775_26054, EPlATAG00000001190, F775_10446, EPlATAG00000001046, EPlATAG00000001323, F775_13038, F775_26436, F775_43862, EPlATAG00000000871, F775_18001, F775_33292, F775_10414, EPlATAG00000001879, EPlATAG00000001846, F775_11283, EPlATAG00000001135, F775_43322, EPlATAG00000002021,
F775_21507, EPlATAG00000002316, EPlATAG00000001592, EPlATAG00000001769, EPlATAG00000001967, EPlATAG00000000296, F775_13186, EPlATAG00000001996, EPlATAG00000001646, F775_08160, EPlATAG00000001978, EPlATAG00000002887, F775_22358, F775_26140, EPlATAG00000000692, F775_42278, F775_42512, EPlATAG00000001125, F775_12661, EPlATAG00000001934, F775_27717, F775_52711, F775_23388, EPlATAG00000002446, EPlATAG00000002902,
EPlATAG00000001234, EPlATAG00000002320, EPlATAG00000002940, F775_21108, F775_30405, F775_18127, EPlATAG00000002295, EPlATAG00000001041

Regulon: F775_13936 targets
